Organism: Punica granatum
Source: MapMan bin assignment (PLAZA 5.0)

Genes assigned to this bin (1):
- PGR119G1930

MapMan bin: RNA processing > pre-mRNA splicing > U2-type-intron-specific major spliceosome > U2 small nuclear ribonucleoprotein particle (snRNP) > protein factor (U2A)
Identifier: 16.2.1.2.1
Parent bin: RNA processing > pre-mRNA splicing > U2-type-intron-specific major spliceosome > U2 small nuclear ribonucleoprotein particle (snRNP)
